MapMan bin: Amino acid metabolism > degradation > branched-chain amino acid > branched-chain alpha-keto acid dehydrogenase complex > E1 2-oxoisovalerate dehydrogenase subcomplex > subunit beta
Species: Aegilops tauschii
Database: MapMan bin assignment (PLAZA 5.0)
Identifier: 4.2.7.2.1.2
Parent bin: Amino acid metabolism > degradation > branched-chain amino acid > branched-chain alpha-keto acid dehydrogenase complex > E1 2-oxoisovalerate dehydrogenase subcomplex

Genes assigned to this bin (1):
- AET6Gv20086900
